One subsystem of EMBL GEMs Gemella bergeriae ATCC 700627, a genome-scale metabolic model of Gemella bergeriae ATCC 700627: 9 reactions and 6 genes.
The model file names no subsystems; reactions are grouped by the subsystem or pathway that their identifiers have in BiGG, VMH, KEGG or MetaCyc, so a group may be only a fragment of its pathway.

reaction | equation | compartment | EC | gene rule | PMID
Cadmium (+2) transport in via permease (no H+) | Cadmium [periplasm] => Cadmium [cytosol] | several | - | - | -
Chloride transport out via proton antiport (2:1) (periplasm) | H+ [cytosol] + 2 Chloride [periplasm] => 2 Chloride [cytosol] + H+ [periplasm] | several | - | WP_021753319.1 or WP_021753419.1 | -
Iron (II) transport via ABC system (periplasm) | ATP [cytosol] + H2O [cytosol] + Fe2+ [periplasm] => ADP [cytosol] + Fe2+ [cytosol] + H+ [cytosol] + Phosphate [cytosol] | several | - | WP_021753053.1 | -
Sodium transport out via proton antiport (cytoplasm to periplasm) | Sodium [cytosol] + H+ [periplasm] => H+ [cytosol] + Sodium [periplasm] | several | - | WP_021753387.1 | -
Ammonia reversible transport (periplasm) | Ammonium [periplasm] <=> Ammonium [cytosol] | several | - | none (spontaneous) | -
Phosphate reversible transport via symport (periplasm) | H+ [periplasm] + Phosphate [periplasm] <=> H+ [cytosol] + Phosphate [cytosol] | several | - | - | -
Zinc (Zn+2) ABC transporter, efflux (periplasm) | ATP [cytosol] + H2O [cytosol] + Zinc [cytosol] => ADP [cytosol] + H+ [cytosol] + Phosphate [cytosol] + Zinc [periplasm] | several | 3.6.3.5 | WP_040460831.1 | -
Potassium transport in via proton symport (periplasm) | H+ [periplasm] + Potassium [periplasm] => H+ [cytosol] + Potassium [cytosol] | several | - | WP_021752212.1 | -
Potassium transport out via proton antiport (periplasm) | Potassium [cytosol] + H+ [periplasm] => H+ [cytosol] + Potassium [periplasm] | several | - | WP_021753387.1 | -

Subsystem: Inorganic Ion Transport and Metabolism